Adenosylcobalamin biosynthesis in Paenirhizobium naphthalenivorans

Class: Cofactor biosynthesis. Proteins placed by automatic annotation (unreviewed entries).

Sub-pathway: cob(II)yrinate a,c-diamide from precorrin-2 (aerobic route)
Step 9 of 10: hydrogenobyrinic acid a,c-diamide synthase (glutamine-hydrolyzing) (EC 6.3.5.9). Genes: cobB (RNA01_19500, A0A512HHU4)
  hydrogenobyrinate + 2 L-glutamine + 2 ATP + 2 H2O = hydrogenobyrinate a,c-diamide + 2 L-glutamate + 2 ADP + 2 phosphate + 2 H(+) [RHEA:12544]

Sub-pathway: cob(II)yrinate a,c-diamide from sirohydrochlorin (anaerobic route)
Step 6 of 10: cobalt-precorrin-5B (C(1))-methyltransferase (EC 2.1.1.195). Genes: cbiD (RNA01_19480, A0A512HHT2)
  Co-precorrin-5B + S-adenosyl-L-methionine = Co-precorrin-6A + S-adenosyl-L-homocysteine [RHEA:26285]

Sub-pathway: adenosylcobalamin from cob(II)yrinate a,c-diamide
Step 2 of 7: corrinoid adenosyltransferase (EC 2.5.1.17). Genes: cobO (RNA01_19330, A0A512HHS3), RNA01_32630 (A0A512HLL5)
  2 cob(II)yrinate a,c diamide + reduced [electron-transfer flavoprotein] + 2 ATP = 2 adenosylcob(III)yrinate a,c-diamide + 2 triphosphate + oxidized [electron-transfer flavoprotein] + 3 H(+) [RHEA:11528]
  2 cob(II)alamin + reduced [electron-transfer flavoprotein] + 2 ATP = 2 adenosylcob(III)alamin + 2 triphosphate + oxidized [electron-transfer flavoprotein] + 3 H(+) [RHEA:28671]
Step 5 of 7: adenosylcobinamide-phosphate guanylyltransferase (EC 2.7.7.62); adenosylcobinamide kinase (EC 2.7.1.156). Genes: cobU (RNA01_19300, A0A512HHS4)
  adenosylcob(III)inamide phosphate + GTP + H(+) = adenosylcob(III)inamide-GDP + diphosphate [RHEA:22712]
  adenosylcob(III)inamide + ATP = adenosylcob(III)inamide phosphate + ADP + H(+) [RHEA:15769]
  adenosylcob(III)inamide + GTP = adenosylcob(III)inamide phosphate + GDP + H(+) [RHEA:15765]
Step 7 of 7: adenosylcobinamide-GDP ribazoletransferase (EC 2.7.8.26). Genes: cobS_1 (RNA01_00180, A0A512HCA7)
  alpha-ribazole + adenosylcob(III)inamide-GDP = adenosylcob(III)alamin + GMP + H(+) [RHEA:16049]
  alpha-ribazole 5'-phosphate + adenosylcob(III)inamide-GDP = adenosylcob(III)alamin 5'-phosphate + GMP + H(+) [RHEA:23560]

Not placed at a step:
Member: threonine-phosphate decarboxylase (EC 4.1.1.81). Genes: cobC (RNA01_19510, A0A512HHV0)
  O-phospho-L-threonine + H(+) = (R)-1-aminopropan-2-yl phosphate + CO2 [RHEA:11492]
Other members. Genes: cobQ (RNA01_03100, A0A512HD47), RNA01_19400 (A0A512HHT3), RNA01_19430 (A0A512HHT6), cobK (RNA01_19470, A0A512HHT7), cobH (RNA01_19390, A0A512HHT9), cobI (RNA01_19410, A0A512HHU0), cobJ (RNA01_19420, A0A512HI03), cobD (RNA01_19520, A0A512HI09)
